Organism: Musa balbisiana
Source: MbalbisianaCyc enzyme list, placed on PMN pathways by enzyme name (computationally predicted pathway/genome database)

Reactions in order:
1. α-linolenate + NADPH + dioxygen + H+ => (9Z,12Z)-15,16-epoxyoctadeca-9,12-dienoate + NADP+ + H2O (EC 1.14.13)
   enzyme: linolenate epoxidase, encoded by ITC1587_BCHR3_G07056, ITC1587_BCHR3_G07592, ITC1587_BCHR8_G22071, ITC1587_BCHR7_G19145, ITC1587_BCHR1_G01770, ITC1587_BCHR8_G24624
2. (9Z,12Z)-15,16-epoxyoctadeca-9,12-dienoate + H2O => (9Z,12Z)-15,16-dihydroxyoctadeca-9,12-dienoate (EC 3.3.2.10)
   no enzyme is linked to this step in the database
3. α-linolenate + dioxygen + NADPH + H+ => (12Z,15Z)-9,10-epoxyoctadeca-12,15-dienoate + NADP+ + H2O (EC 1.14.13)
   enzyme: linolenate epoxidase, encoded by ITC1587_BCHR3_G07056, ITC1587_BCHR3_G07592, ITC1587_BCHR8_G22071, ITC1587_BCHR7_G19145, ITC1587_BCHR1_G01770, ITC1587_BCHR8_G24624
4. (12Z,15Z)-9,10-epoxyoctadeca-12,15-dienoate + H2O => (12Z,15Z)-9,10-dihydroxyoctadeca-12,15-dienoate (EC 3.3.2.10)
   no enzyme is linked to this step in the database
5. α-linolenate + dioxygen + NADPH + H+ => (9Z,15Z)-12,13-epoxy-octadeca-9,15-dienoate + NADP+ + H2O (EC 1.14.13)
   enzyme: linolenate epoxidase, encoded by ITC1587_BCHR3_G07056, ITC1587_BCHR3_G07592, ITC1587_BCHR8_G22071, ITC1587_BCHR7_G19145, ITC1587_BCHR1_G01770, ITC1587_BCHR8_G24624
6. (9Z,15Z)-12,13-epoxy-octadeca-9,15-dienoate + H2O => (9Z,15Z)-12,13-dihydroxyoctadeca-9,15-dienoate (EC 3.3.2.10)
   no enzyme is linked to this step in the database
7. a [glycerolipid]-linoleate + 2 ferrocytochrome b5 + dioxygen + 2 H+ => a [glycerolipid]-vernolate + 2 ferricytochrome b5 + H2O (EC 1.14.18)
   enzyme: linoleate 12-epoxygenase, encoded by ITC1587_BCHR3_G07056, ITC1587_BCHR3_G07592, ITC1587_BCHR8_G22071, ITC1587_BCHR7_G19145, ITC1587_BCHR1_G01770, ITC1587_BCHR8_G24624
8. vernolate + NADPH + dioxygen + H+ => 9,10-12,13-diepoxyoctadecanoate + NADP+ + H2O (EC 1.14.13)
   enzyme: vernolate expoxidase, encoded by ITC1587_BCHR3_G07056, ITC1587_BCHR3_G07592, ITC1587_BCHR8_G22071, ITC1587_BCHR7_G19145, ITC1587_BCHR1_G01770, ITC1587_BCHR8_G24624
9. vernolate + H2O => (9Z)-12,13-dihydroxyoctadeca-9-enoate (EC 3.3.2.10)
   no enzyme is linked to this step in the database
10. (9Z)-12,13-dihydroxyoctadeca-9-enoate + dioxygen + NADPH + H+ => (9Z)-12,13,17-trihydroxyoctadeca-9-enoate + NADP+ + H2O (EC 1.14.13)
   no enzyme is linked to this step in the database
11. oleate + NADPH + dioxygen + H+ => 9,10-epoxystearate + NADP+ + H2O (EC 1.14.13)
   enzyme: oleate epoxidase, encoded by ITC1587_BCHR3_G07056, ITC1587_BCHR3_G07592, ITC1587_BCHR8_G22071, ITC1587_BCHR7_G19145, ITC1587_BCHR1_G01770, ITC1587_BCHR8_G24624

Genes (6): ITC1587_BCHR3_G07056, ITC1587_BCHR3_G07592, ITC1587_BCHR8_G22071, ITC1587_BCHR7_G19145, ITC1587_BCHR1_G01770, ITC1587_BCHR8_G24624

This is the pathway poly-hydroxy fatty acids biosynthesis

Identifier: PWY-6710
Synonyms: free fatty acid epoxidation via a P450
Pathway class: Hydroxylated Fatty Acid Biosynthesis
Linked pathways: 9,10-epoxystearate -> cutin biosynthesis
Evidence in the reference record: experimental
References: PMID 19120447

Summary (from the reference record of this pathway):
An Arabidopsis cytochrome P450, CYP77A4, was shown to catalyze expoxidation of free fatty acids, the first one of its kind characterized in plants [PMID 19120447]. The epoxides can be further metabolized by epoxide hydrolases and fatty acid hydroxylases to diols and poly-hydroxy fatty acids. Some of the derived metabolites are cutin monomers, i.e. 18-hydroxy-9,10-epoxystearate (see cutin biosynthesis), some others have antifungal properties possibly involved in plant defense, i.e. 12,13,17-trihydroxyoctadeca-9-enoate.
